Mismatch repair - Dolosigranulum savutiense
KEGG pathway dst03430
Organism: Dolosigranulum savutiense (Prokaryotes > Bacteria > Bacilli > Dolosigranulum)
The steps and any description are KEGG's general ones. This genome's genes are matched to them by orthology.
Only part of this genome's gene assignments is listed here.
Class: Genetic Information Processing > Replication and repair

[Genes]
  ligA (VUQ06_08160): DNA ligase (NAD+) [K01972; EC 6.5.1.2]
  dnaE (VUQ06_07405): DNA polymerase III subunit alpha [K02337; EC 2.7.7.7]
  dnaN (VUQ06_04270): DNA polymerase III subunit beta [K02338; EC 2.7.7.7]
  holA (VUQ06_05935): DNA polymerase III subunit delta [K02340; EC 2.7.7.7]
  holB (VUQ06_02595): DNA polymerase III subunit delta' [K02341; EC 2.7.7.7]
  dnaX (VUQ06_02620): DNA polymerase III subunit gamma/tau [K02343; EC 2.7.7.7]
  mutS (VUQ06_01260): DNA mismatch repair protein MutS [K03555]
  mutL (VUQ06_01255): DNA mismatch repair protein MutL [K03572]
  xseA (VUQ06_08345): exodeoxyribonuclease VII large subunit [K03601; EC 3.1.11.6]
  VUQ06_08350: exodeoxyribonuclease VII small subunit [K03602; EC 3.1.11.6]
  pcrA (VUQ06_08155): ATP-dependent DNA helicase UvrD/PcrA/SRS2 [K03657; EC 5.6.2.4]
  recJ (VUQ06_07555): single-stranded-DNA-specific exonuclease [K07462; EC 3.1.-.-]
